# Protein modification > phosphorylation > TKL protein kinase superfamily > protein kinase (MAP3K-RAF)

Organism: Arabidopsis thaliana
Source: MapMan bin assignment (PLAZA 5.0)

Genes assigned to this bin (46):
AT3G06630, AT2G35050, AT3G22750, AT3G50730, AT5G50000, AT2G24360, AT1G79570, AT3G50720, ATMRK1, STY46, AT3G46930, AT2G31800, AT1G04700, HT1, AT1G16270, AT3G24715, AT5G57610, AT5G58950, STY8, AT3G58640, ATN1, AT3G06620, AT5G50180, AT1G73660, AT5G49470,
AT5G40540, AT5G01850, AT4G23050, AT3G59830, AT5G66710, AT1G18160, VIK, AT3G46920, AT3G06640, AT4G14780, AT4G18950, AT3G01490, AT2G31010, AT4G24480, CTR1, AT1G67890, EDR1, AT5G11850, AT4G31170, STY17, AT2G43850

Identifier: 18.4.1.30
Parent bin: Protein modification > phosphorylation > TKL protein kinase superfamily
